EMBL GEMs Nocardia mikamii NBRC 108933: Methionine Metabolism
Organism: Nocardia mikamii NBRC 108933
15 reactions and 12 genes.
The model file names no subsystems; reactions are grouped by the subsystem or pathway that their identifiers have in BiGG, VMH, KEGG or MetaCyc, so a group may be only a fragment of its pathway.

1. Homoserine O trans acetylase (HSERTA), EC 2.3.1.31
   Acetyl-CoA + L-Homoserine <=> CoA + O Acetyl L homoserine  (cytosol)
   Genes: WP_062994251.1

2. O acetylhomoserine  thiol  lyase (AHSERL2), EC 2.5.1.49
   Hydrogen sulfide + O Acetyl L homoserine => Acetate + H+ + L-Homocysteine  (cytosol)

3. Adenosylhomocysteinase (AHCi), EC 3.3.1.1
   S-Adenosyl-L-homocysteine + H2O <=> Adenosine + L-Homocysteine  (cytosol)
   Genes: WP_036504546.1

4. Cystathionine beta synthase (CYSTS), EC 4.2.1.22
   L-Homocysteine + L-Serine => L-Cystathionine + H2O  (cytosol)
   Genes: WP_062995451.1

5. Cystathionine b-lyase (CYSTL), EC 4.4.1.8
   L-Cystathionine + H2O => L-Homocysteine + Ammonium + Pyruvate  (cytosol)
   Genes: WP_062997358.1

6. Homocysteine S-methyltransferase (HCYSMT), EC 2.1.1.10
   S-Adenosyl-L-methionine + L-Homocysteine => S-Adenosyl-L-homocysteine + H+ + L-Methionine  (cytosol)
   Genes: WP_036505992.1

7. Methionine adenosyltransferase (METAT), EC 2.5.1.6
   ATP + H2O + L-Methionine => S-Adenosyl-L-methionine + Phosphate + Diphosphate  (cytosol)
   Genes: WP_062997695.1

8. Methionine oxidation (spontaneous) (METOX1s)
   Hydrogen peroxide + L-Methionine => H2O + L-Methionine Sulfoxide  (cytosol)
   Genes: none (spontaneous)

9. L-methionine-S-oxide reductase (METSOXR1), EC 1.8.4.14
   L-Methionine Sulfoxide + Reduced thioredoxin => H2O + L-Methionine + Oxidized thioredoxin  (cytosol)
   Genes: WP_036504038.1

10. Methionine oxidation 2 (spontaneous) (METOX2s)
   Hydrogen peroxide + L-Methionine => H2O + L-methionine-R-sulfoxide  (cytosol)
   Genes: none (spontaneous)

11. L-methionine-R-sulfoxide reductase (METSOXR2), EC 1.8.4.14
   L-methionine-R-sulfoxide + Reduced thioredoxin => H2O + L-Methionine + Oxidized thioredoxin  (cytosol)
   Genes: WP_062998498.1

12. Methionine synthase (METS), EC 2.1.1.13
   5-Methyltetrahydrofolate + L-Homocysteine => H+ + L-Methionine + 5,6,7,8-Tetrahydrofolate  (cytosol)
   Genes: WP_062996870.1 or WP_062997233.1

13. Homoserine O-succinyltransferase (HSST), EC 2.3.1.46
   L-Homoserine + Succinyl-CoA => CoA + O-Succinyl-L-homoserine  (cytosol)

14. O-succinylhomoserine lyase (L-cysteine) (SHSL1), EC 2.5.1.48
   L-Cysteine + O-Succinyl-L-homoserine => L-Cystathionine + H+ + Succinate  (cytosol)
   Genes: WP_062995449.1 and WP_063001189.1

15. O succinylhomoserine lyase  elimination   reversible (SHSL4r), EC 4.2.99.9
   H2O + O-Succinyl-L-homoserine => 2-Oxobutanoate + H+ + Ammonium + Succinate  (cytosol)
   Genes: WP_062995449.1 and WP_063001189.1

Genes: WP_036504546.1, WP_062997358.1, WP_062995451.1, WP_036505992.1, WP_062994251.1, WP_062997695.1, WP_062996870.1, WP_062997233.1, WP_036504038.1, WP_062998498.1, WP_062995449.1, WP_063001189.1